A KEGG organism pathway
Organism: Haliotis rubra (blacklip abalone) (Eukaryotes > Animals > other Protostomes > Mollusks)
Projected from a reference pathway through KEGG orthologs, so not all of it need apply to this organism.

[Reaction sequence 1]
Step 1: (Glc)3 (GlcNAc)2 (Man)9 (Asn)1 => (Glc)2 (GlcNAc)2 (Man)9 (Asn)1. H2O + G00009 <=> beta-D-Glucose + G00171 (R05979, EC 3.2.1.106). Catalysed by mannosyl-oligosaccharide glucosidase: 124267359.
Step 2: (Glc)2 (GlcNAc)2 (Man)9 (Asn)1 => (Glc)1 (GlcNAc)2 (Man)9 (Asn)1. H2O + G00171 <=> D-Glucose + G00010 (R05980, EC 3.2.1.207). Catalysed by mannosyl-oligosaccharide alpha-1,3-glucosidase: 124272916.
Step 3: (Glc)1 (GlcNAc)2 (Man)9 (Asn)1 => (GlcNAc)2 (Man)9 (Asn)1. H2O + G00010 <=> D-Glucose + G00011 (R05981, EC 3.2.1.207). Catalysed by mannosyl-oligosaccharide alpha-1,3-glucosidase: 124272916.
Step 4: (GlcNAc)2 (Man)9 (Asn)1 => (GlcNAc)2 (Man)8 (Asn)1. H2O + G00011 <=> D-Mannose + G10694 (R06722, EC 3.2.1.209). Catalysed by endoplasmic reticulum Man9GlcNAc2 1,2-alpha-mannosidase: 124275180.
Step 5: (GlcNAc)2 (Man)8 (Asn)1 => (GlcNAc)2 (Man)5 (Asn)1. G10694 + 3 H2O <=> G00012 + 3 D-Mannose (R12479, EC 3.2.1.113). Catalysed by mannosyl-oligosaccharide alpha-1,2-mannosidase: 124263721.

[Reaction sequence 2 (genes listed for only part of it)]
Step 1: Dolichyl phosphate => N-Acetyl-D-glucosaminyldiphosphodolichol. UDP-N-acetyl-alpha-D-glucosamine + Dolichyl phosphate <=> UMP + N-Acetyl-D-glucosaminyldiphosphodolichol (R05969, EC 2.7.8.15). Catalysed by UDP-N-acetylglucosamine--dolichyl-phosphate N-acetylglucosaminephosphotransferase: 124290917.
Step 2: N-Acetyl-D-glucosaminyldiphosphodolichol => N,N'-Chitobiosyldiphosphodolichol. UDP-N-acetyl-D-glucosamine + N-Acetyl-D-glucosaminyldiphosphodolichol <=> UDP + N,N'-Chitobiosyldiphosphodolichol (R05970, EC 2.4.1.141). Catalysed by beta-1,4-N-acetylglucosaminyltransferase: 124270491.
Step 3: N,N'-Chitobiosyldiphosphodolichol => (GlcNAc)2 (Man)1 (PP-Dol)1. GDP-D-mannose + N,N'-Chitobiosyldiphosphodolichol <=> GDP + G00003 (R05972, EC 2.4.1.142). Catalysed by beta-1,4-mannosyltransferase: 124280908.
Step 4: (GlcNAc)2 (Man)1 (PP-Dol)1 => (GlcNAc)2 (Man)2 (PP-Dol)1. GDP-D-mannose + G00003 <=> GDP + G00004 (R05973, EC 2.4.1.132). Catalysed by alpha-1,3/alpha-1,6-mannosyltransferase: 124263783.
Step 5: (GlcNAc)2 (Man)2 (PP-Dol)1 => (GlcNAc)2 (Man)3 (PP-Dol)1. GDP-D-mannose + G00004 <=> GDP + G00005 (R06238, EC 2.4.1.257). Catalysed by alpha-1,3/alpha-1,6-mannosyltransferase: 124263783.
Step 6: (GlcNAc)2 (Man)3 (PP-Dol)1 => (GlcNAc)2 (Man)4 (PP-Dol)1. G00005 + GDP-D-mannose <=> G10526 + GDP (R06127, EC 2.4.1.131). Catalysed by alpha-1,2-mannosyltransferase: 124261036.
Step 7: (GlcNAc)2 (Man)4 (PP-Dol)1 => (GlcNAc)2 (Man)5 (PP-Dol)1. G10526 + GDP-D-mannose <=> G00006 + GDP (R06128, EC 2.4.1.131). Catalysed by alpha-1,2-mannosyltransferase: 124261036.
Step 8: (GlcNAc)2 (Man)5 (PP-Dol)1 => (GlcNAc)2 (Man)6 (PP-Dol)1. Dolichyl phosphate D-mannose + G00006 <=> Dolichyl phosphate + G10595 (R06258, EC 2.4.1.258). Catalysed by alpha-1,3-mannosyltransferase: 124287112.
Step 9: (GlcNAc)2 (Man)6 (PP-Dol)1 => (GlcNAc)2 (Man)7 (PP-Dol)1. Dolichyl phosphate D-mannose + G10595 <=> Dolichyl phosphate + G10596 (R06259, EC 2.4.1.259). Catalysed by alpha-1,2-mannosyltransferase: 124262141.
Step 10: (GlcNAc)2 (Man)7 (PP-Dol)1 => (GlcNAc)2 (Man)8 (PP-Dol)1. Dolichyl phosphate D-mannose + G10596 <=> Dolichyl phosphate + G10597 (R06260, EC 2.4.1.260). Catalysed by alpha-1,6-mannosyltransferase: 124283281.
Step 11: (GlcNAc)2 (Man)8 (PP-Dol)1 => (GlcNAc)2 (Man)9 (PP-Dol)1. Dolichyl phosphate D-mannose + G10597 <=> Dolichyl phosphate + G00007 (R06261, EC 2.4.1.261). Catalysed by alpha-1,2-mannosyltransferase: 124262141.
Step 12: From the substrate of step 1: Dolichyl phosphate => Dolichyl beta-D-glucosyl phosphate. UDP-glucose + Dolichyl phosphate <=> UDP + Dolichyl beta-D-glucosyl phosphate (R01005, EC 2.4.1.117). Catalysed by dolichyl-phosphate beta-glucosyltransferase: 124271667.
Step 13: Dolichyl beta-D-glucosyl phosphate + (GlcNAc)2 (Man)9 (PP-Dol)1 => (Glc)1 (GlcNAc)2 (Man)9 (PP-Dol)1. Dolichyl D-glucosyl phosphate + G00007 <=> Dolichyl phosphate + G10598 (R06262, EC 2.4.1.267). Catalysed by alpha-1,3-glucosyltransferase: 124275792.
Step 14: (Glc)1 (GlcNAc)2 (Man)9 (PP-Dol)1 => (Glc)2 (GlcNAc)2 (Man)9 (PP-Dol)1. Dolichyl D-glucosyl phosphate + G10598 <=> Dolichyl phosphate + G10599 (R06263, EC 2.4.1.265). Catalysed by alpha-1,3-glucosyltransferase: 124272258.
Step 15: (Glc)2 (GlcNAc)2 (Man)9 (PP-Dol)1 => (Glc)3 (GlcNAc)2 (Man)9 (PP-Dol)1. Reaction R06264. No gene is listed for this step.

[Reaction sequence 3 (genes listed for only part of it)]
Step 1: (GlcNAc)3 (Man)5 (Asn)1 => (GlcNAc)3 (Man)3 (Asn)1. G00013 + 2 H2O <=> G00014 + 2 alpha-D-Mannose (R05984, EC 3.2.1.114). Catalysed by alpha-mannosidase II: 124255342, 124260264, 124285348.
Step 2: (GlcNAc)3 (Man)3 (Asn)1 => (GlcNAc)4 (Man)3 (Asn)1. UDP-N-acetyl-D-glucosamine + G00014 <=> UDP + G00015 (R05985, EC 2.4.1.143). Catalysed by alpha-1,6-mannosyl-glycoprotein beta-1,2-N-acetylglucosaminyltransferase: 124253015, 124288454, 124255726, 124284964.
Step 3: (GlcNAc)4 (Man)3 (Asn)1 => (GlcNAc)5 (Man)3 (Asn)1. UDP-N-acetyl-D-glucosamine + G00015 <=> UDP + G00019 (R05986, EC 2.4.1.144). Catalysed by beta-1,4-mannosyl-glycoprotein beta-1,4-N-acetylglucosaminyltransferase: 124269665, 124273996.
Step 4: From the product of step 2: (GlcNAc)4 (Man)3 (Asn)1 => (GlcNAc)5 (Man)3 (Asn)1. UDP-N-acetyl-D-glucosamine + G00015 <=> UDP + G00020 (R05987, EC 2.4.1.145). Catalysed by alpha-1,3-mannosylglycoprotein beta-1,4-N-acetylglucosaminyltransferase A/B: 124282247.
Step 5: (GlcNAc)5 (Man)3 (Asn)1 => (GlcNAc)6 (Man)3 (Asn)1. UDP-N-acetyl-D-glucosamine + G00020 <=> UDP + G00021 (R05991, EC 2.4.1.155). Catalysed by alpha-1,3(6)-mannosylglycoprotein beta-1,6-N-acetyl-glucosaminyltransferase: 124253233.
Step 6: (GlcNAc)6 (Man)3 (Asn)1 => (GlcNAc)7 (Man)3 (Asn)1. UDP-N-acetyl-D-glucosamine + G00021 <=> UDP + G00022 (R05992, EC 2.4.1.201). Catalysed by alpha-1,3-mannosylglycoprotein beta-1,4-N-acetylglucosaminyltransferase C: 124255965, 124255977, 124262739.
Step 7: From the product of step 2: (GlcNAc)4 (Man)3 (Asn)1 => Core fucose. GDP-L-fucose + G00015 <=> GDP + Core fucose (R05988, EC 2.4.1.68). Catalysed by glycoprotein 6-alpha-L-fucosyltransferase: 124260887, 124260888.
Step 8: Core fucose => (Gal)2 (GlcNAc)4 (LFuc)1 (Man)3 (Asn)1. 2 UDP-D-galactose + Core fucose <=> 2 UDP + G00017 (R05989, EC 2.4.1.38). Catalysed by beta-1,4-galactosyltransferase 1: 124256641, 124269486; beta-1,4-galactosyltransferase 3: 124266848, 124266850, 124267110, 124267217, 124279836, 124270893, 124261119, 124273941.
Step 9: (Gal)2 (GlcNAc)4 (LFuc)1 (Man)3 (Asn)1 => DS 3. Reaction R05990. No gene is listed for this step.

[Further reactions]
- (Glc)3 (GlcNAc)2 (Man)9 (PP-Dol)1 + Protein asparagine => Dolichyl diphosphate + (Glc)3 (GlcNAc)2 (Man)9 (Asn)1. Protein asparagine + G00008 <=> Dolichyl diphosphate + G00009 (R05976, EC 2.4.99.18). Catalysed by dolichyl-diphosphooligosaccharide---protein glycosyltransferase: 124270008, 124259628; dolichyl-diphosphooligosaccharide---protein glycosyltransferase subunit 1 (ribophorin I): 124252834; dolichyl-diphosphooligosaccharide---protein glycosyltransferase subunit 2 (ribophorin II): 124285929; dolichyl-diphosphooligosaccharide---protein glycosyltransferase subunit DAD1/OST2: 124285602; dolichyl-diphosphooligosaccharide---protein glycosyltransferase subunit DDOST/WBP1: 124287207; dolichyl-diphosphooligosaccharide---protein glycosyltransferase subunit MAGT1/TUSC3: 124289474; oligosaccharyltransferase complex subunit OSTC: 124275813.
- GDP-mannose + Dolichyl phosphate => Dolichyl phosphate D-mannose. GDP-mannose + Dolichyl phosphate <=> GDP + Dolichyl phosphate D-mannose (R01009, EC 2.4.1.83). Catalysed by dolichol-phosphate mannosyltransferase: 124290170; dolichol phosphate-mannose biosynthesis regulatory protein: 124285791; dolichol-phosphate mannosyltransferase subunit 3: 124256954.
- (GlcNAc)2 (Man)5 (Asn)1 => (GlcNAc)3 (Man)5 (Asn)1. UDP-N-acetyl-D-glucosamine + G00012 <=> UDP + G00013 (R05983, EC 2.4.1.101). Catalysed by alpha-1,3-mannosyl-glycoprotein beta-1,2-N-acetylglucosaminyltransferase: 124259229.
- Dolichyl diphosphate => Dolichyl phosphate. Dolichyl diphosphate + H2O <=> Dolichyl phosphate + Orthophosphate (R01004, EC 3.6.1.43). Catalysed by dolichyldiphosphatase: 124257594.
- Polyprenol => Dolichol. Dolichol + NADP+ <=> Polyprenol + NADPH + H+ (R12299, EC 1.3.1.94). Catalysed by 3-oxo-5-alpha-steroid 4-dehydrogenase 3 / polyprenol reductase: 124262871.
- ditrans,polycis-Polyprenal => Dolichal. Dolichal + NADP+ <=> ditrans,polycis-Polyprenal + NADPH + H+ (R13444, EC 1.3.1.94). Catalysed by 3-oxo-5-alpha-steroid 4-dehydrogenase 3 / polyprenol reductase: 124262871.

[Interactions and regulation (reference wiring, genes placed by orthology)]
- 124275180 [MAN1B] is linked to 124263721 [MAN1A_C] (relation type not given).
- 124263721 [MAN1A_C] is linked to 124259229 [MGAT1] (relation type not given).

This pathway is N-Glycan biosynthesis - Haliotis rubra (blacklip abalone).
KEGG pathway hrj00510
Class: Metabolism > Glycan biosynthesis and metabolism

N-glycans or asparagine-linked glycans are major constituents of glycoproteins in eukaryotes. N-glycans are covalently attached to asparagine with the consensus sequence of Asn-X-Ser/Thr by an N-glycosidic bond, GlcNAc b1- Asn. Biosynthesis of N-glycans begins on the cytoplasmic face of the ER membrane with the transferase reaction of UDP-GlcNAc and the lipid-like precursor P-Dol (dolichol phosphate) to generate GlcNAc a1- PP-Dol. After sequential addition of monosaccharides by ALG glycosyltransferases, the N-glycan precursor is attached by the OST (oligosaccharyltransferase) complex to the polypeptide chain that is being synthesized and translocated through the ER membrane. The protein-bound N-glycan precursor is subsequently trimmed, extended, and modified in the ER and Golgi by a complex series of reactions catalyzed by membrane-bound glycosidases and glycosyltransferases. N-glycans thus synthesized are classified into three types: high-mannose type, complex type, and hybrid type. Defects in N-glycan biosynthesis lead to a variety of human diseases known as congenital disorders of glycosylation.

[Modules complete in this genome]
- N-glycosylation by oligosaccharyltransferase (M00072)
- N-glycan precursor trimming (M00073)
